# Vesicle trafficking > post-Golgi trafficking > target membrane fusion > regulation > regulatory protein (alpha-SNAP/SEC17)

Organism: Triticum aestivum
Source: MapMan bin assignment (PLAZA 5.0)

Genes assigned to this bin (4):
LOC123161876, LOC123162009, LOC123168734, LOC123154972

Identifier: 22.3.5.2.5
Parent bin: Vesicle trafficking > post-Golgi trafficking > target membrane fusion > regulation
